Tryptophan metabolism in Corynebacteriumruchotii ATCC 14266
Subsystem of AGORA2 Corynebacteriumruchotii ATCC 14266, a genome-scale metabolic model of Corynebacteriumruchotii ATCC 14266, version 2.01. It holds 8 reactions and 8 genes.
Reactions are grouped by the subsystem they have in other AGORA2 strains.

1. anthranilate synthase (ANS), EC 4.1.3.27
   chorismate + L-glutamine → anthranilate + L-glutamate + H+ + Pyruvate  (cytoplasm)
   Genes: HMPREF0299_RS09785 and HMPREF0299_RS09780

2. anthranilate phosphoribosyltransferase (ANPRT), EC 2.4.2.18
   anthranilate + 5-Phospho-alpha-D-ribose 1-diphosphate → Diphosphate + N-(5-Phospho-D-ribosyl)anthranilate  (cytoplasm)
   Genes: HMPREF0299_RS09790

3. phosphoribosylanthranilate isomerase (PRAI), EC 5.3.1.24
   N-(5-Phospho-D-ribosyl)anthranilate ⇌ 1-(2-Carboxyphenylamino)-1-deoxy-D-ribulose 5-phosphate  (cytoplasm)
   Genes: HMPREF0299_RS09795

4. indole-3-glycerol-phosphate synthase (IGPS), EC 4.1.1.48
   1-(2-Carboxyphenylamino)-1-deoxy-D-ribulose 5-phosphate + H+ → C-(3-Indolyl)-glycerol 3-phosphate + CO2 + H2O  (cytoplasm)
   Genes: HMPREF0299_RS09795 or HMPREF0299_RS07295

5. tryptophan synthase (indoleglycerol phosphate) (TRPS1), EC 4.2.1.20
   C-(3-Indolyl)-glycerol 3-phosphate + L-serine → Glyceraldehyde 3-phosphate + H2O + L-tryptophan  (cytoplasm)
   Genes: (HMPREF0299_RS09775 or HMPREF0299_RS09800) and HMPREF0299_RS09805

6. (1S,2R)-1-C-(indol-3-yl)glycerol 3-phosphate (TRPS3r), EC 4.2.1.20
   C-(3-Indolyl)-glycerol 3-phosphate ⇌ Glyceraldehyde 3-phosphate + Indole  (cytoplasm)
   Genes: (HMPREF0299_RS09775 or HMPREF0299_RS09800) and HMPREF0299_RS09805

7. tryptophan synthase (indole) (TRPS2), EC 4.2.1.122, 4.2.1.20
   Indole + L-serine → H2O + L-tryptophan  (cytoplasm)
   Genes: HMPREF0299_RS09805 and (HMPREF0299_RS09775 or HMPREF0299_RS09800)

8. anthranilate synthase 2 (ANS2), EC 4.1.3.27
   chorismate + Ammonium → anthranilate + H2O + H+ + Pyruvate  (cytoplasm)
   Genes: HMPREF0299_RS09785 and HMPREF0299_RS09780

Genes: HMPREF0299_RS09790, HMPREF0299_RS09785, HMPREF0299_RS09780, HMPREF0299_RS09795, HMPREF0299_RS07295, HMPREF0299_RS09775, HMPREF0299_RS09800, HMPREF0299_RS09805